EMBL GEMs Salinisphaera shabanensis E1L3A: Histidine metabolism
Organism: Salinisphaera shabanensis E1L3A
9 reactions and 11 genes.
The model file names no subsystems; reactions are grouped by the subsystem or pathway that their identifiers have in BiGG, VMH, KEGG or MetaCyc, so a group may be only a fragment of its pathway.

1. Histidinol-phosphatase, EC 3.1.3.15
   H2O + L-Histidinol phosphate => L-Histidinol + Phosphate  (cytosol)
   Genes: WP_006914427.1 or WP_006914937.1

2. Histidinol dehydrogenase, EC 1.1.1.23
   H2O + L-Histidinol + 2 NAD+ => 3 H+ + L-Histidine + 2 NADH  (cytosol)
   Genes: WP_006913102.1

3. Phosphoribosylpyrophosphate synthetase, EC 2.7.6.1
   ATP + Alpha-D-Ribose 5-phosphate <=> AMP + H+ + 5-Phospho-alpha-D-ribose 1-diphosphate  (cytosol)
   Genes: WP_006915087.1

4. ATP phosphoribosyltransferase, EC 2.4.2.17
   ATP + 5-Phospho-alpha-D-ribose 1-diphosphate => Diphosphate + 1-(5-Phosphoribosyl)-ATP  (cytosol)
   Genes: WP_006913101.1

5. Phosphoribosyl-ATP pyrophosphatase, EC 3.6.1.31
   H2O + 1-(5-Phosphoribosyl)-ATP => H+ + Diphosphate + 1-(5-Phosphoribosyl)-AMP  (cytosol)
   Genes: WP_006915146.1

6. Phosphoribosyl-AMP cyclohydrolase, EC 3.5.4.19
   H2O + 1-(5-Phosphoribosyl)-AMP => 1-(5-Phosphoribosyl)-5-[(5-phosphoribosylamino)methylideneamino]imidazole-4-carboxamide  (cytosol)
   Genes: WP_006915147.1

7. 1-(5-phosphoribosyl)-5-[(5-phosphoribosylamino)methylideneamino)imidazole-4-carboxamide isomerase, EC 5.3.1.16
   1-(5-Phosphoribosyl)-5-[(5-phosphoribosylamino)methylideneamino]imidazole-4-carboxamide <=> 5-[(5-phospho-1-deoxyribulos-1-ylamino)methylideneamino]-1-(5-phosphoribosyl)imidazole-4-carboxamide  (cytosol)
   Genes: WP_006915156.1

8. Imidazole-glycerol-3-phosphate synthase, EC 4.1.3.-
   L-Glutamine + 5-[(5-phospho-1-deoxyribulos-1-ylamino)methylideneamino]-1-(5-phosphoribosyl)imidazole-4-carboxamide => 5-Amino-1-(5-Phospho-D-ribosyl)imidazole-4-carboxamide + D-erythro-1-(Imidazol-4-yl)glycerol 3-phosphate + L-Glutamate + H+  (cytosol)
   Genes: WP_006915155.1 and WP_006915157.1

9. Imidazoleglycerol-phosphate dehydratase, EC 4.2.1.19
   D-erythro-1-(Imidazol-4-yl)glycerol 3-phosphate => H2O + 3-(Imidazol-4-yl)-2-oxopropyl phosphate  (cytosol)
   Genes: WP_006915154.1